L-methionine biosynthesis via de novo pathway in Megasphaera hutchinsoni

Class: Amino-acid biosynthesis. Proteins placed by automatic annotation (unreviewed entries).

Sub-pathway: L-homoserine from L-aspartate
Step 1 of 3: aspartate kinase (EC 2.7.2.4). Genes: HMPREF3182_01203 (A0A134CEW4)
  L-aspartate + ATP = 4-phospho-L-aspartate + ADP [RHEA:23776]
Step 2 of 3: aspartate-semialdehyde dehydrogenase (EC 1.2.1.11). Genes: asd (HMPREF3182_00020, A0A134CLS8)
  L-aspartate 4-semialdehyde + phosphate + NADP(+) = 4-phospho-L-aspartate + NADPH + H(+) [RHEA:24284]
Step 3 of 3: homoserine dehydrogenase (EC 1.1.1.3). Genes: HMPREF3182_00539 (A0A134CJL6)
  L-homoserine + NADP(+) = L-aspartate 4-semialdehyde + NADPH + H(+) [RHEA:15761]

Sub-pathway: L-methionine from L-homocysteine (MetH route)
Step 1 of 1: methionine synthase (EC 2.1.1.13). Genes: HMPREF3182_01141 (A0A134CF49)
  (6S)-5-methyl-5,6,7,8-tetrahydrofolate + L-homocysteine = (6S)-5,6,7,8-tetrahydrofolate + L-methionine [RHEA:11172]

Sub-pathway: O-acetyl-L-homoserine from L-homoserine
Step 1 of 1: homoserine O-acetyltransferase (EC 2.3.1.31). Genes: metAA (HMPREF3182_01447, A0A134CDD0)
  L-homoserine + acetyl-CoA = O-acetyl-L-homoserine + CoA [RHEA:13701]
